Organism: Phyllostachys edulis
Source: MapMan bin assignment (PLAZA 5.0)

Genes assigned to this bin (5):
PH02Gene32104, PH02Gene24059, PH02Gene01876, PH02Gene00345, PH02Gene48419

MapMan bin: Protein translocation > peroxisome > importomer translocation system > receptor monoubiquitination system > membrane anchor component Pex22
Identifier: 23.4.1.3.3
Parent bin: Protein translocation > peroxisome > importomer translocation system > receptor monoubiquitination system
